Megalencephaly-Polymicrogyria-Polydactyly-Hydrocephalus Syndrome 2
Mus musculus, Rat Genome Database disease ontology annotations

An overgrowth syndrome comprising megalencephaly, hydrocephalus, polymicrogyria, and sometimes polydactyly. (OMIM)

Identifier: DOID:9002186
Synonyms: megalancephaly-polymicrogyria-polydactyly-hydrocephalus syndrome 2; MPPH2
Parent terms: is a Megalencephaly-Polymicrogyria-Polydactyly-Hydrocephalus Syndrome
Evidence codes: ISO sequence orthology

Genes annotated directly (1):
- Akt3 (Akt serine/threonine kinase 3): ISO from OMIM; ISO from ClinVar PMID:17576681
